Amino acids and related molecules in Zimmermannella faecalis ATCC 13722 B187
Subsystem of EMBL GEMs Zimmermannella faecalis ATCC 13722 B187, a genome-scale metabolic model of Zimmermannella faecalis ATCC 13722 B187. It holds 9 reactions and 6 genes.
The model file names no subsystems; reactions are grouped by the subsystem or pathway that their identifiers have in BiGG, VMH, KEGG or MetaCyc, so a group may be only a fragment of its pathway.

- N2-Acetyl-L-ornithine + H2O -> Acetate + L Ornithine in the cytosol. Acetylornithine deacetylase (EC 3.5.1.14, 3.5.1.16), encoded by WP_019618744.1.
- H2O + N6 Acetyl LL 2 6 diaminopimelate <-> LL-2,6-Diaminoheptanedioate + Acetate in the cytosol. N6 acetyl LL 2 6 diaminoheptanedioate amidohydrolase, encoded by WP_019618711.1.
- 2-Oxoglutarate + L Ornithine -> L-Glutamate + L-Glutamate 5-semialdehyde in the cytosol. Ornithine transaminase (EC 2.6.1.13), encoded by WP_019618329.1.
- L-Glutamate + N Acetyl L 2 amino 6 oxopimelate -> 2-Oxoglutarate + N6 Acetyl LL 2 6 diaminopimelate in the cytosol. Acetyl L L diaminopimelate aminotransferase, encoded by WP_019618097.1.
- Acetyl-CoA + H2O + 2,3,4,5-Tetrahydrodipicolinate -> CoA + N Acetyl L 2 amino 6 oxopimelate in the cytosol. Tetrahydrodipicolinate acetyltransferase (EC 2.3.1.-, 2.3.1.89), no gene assigned.
- (R)-2,3-Dihydroxy-3-methylpentanoate -> H2O + R 2 Oxo 3 methylpentanoate in the cytosol. Dihydroxy acid dehydratase  2 3 dihydroxy 3 methylpentanoate, encoded by WP_040904868.1.
- H2O + L-Isoleucine + NAD+ <-> H+ + NADH + Ammonium + R 2 Oxo 3 methylpentanoate in the cytosol. Isoleucine dehydrogenase (EC 1.4.1.20, 1.4.1.9), no gene assigned.
- Reduced thioredoxin + L Methionine S oxide -> H2O + L-Methionine + Oxidized thioredoxin in the cytosol. L methionine S oxide reductase  trdrd (EC 1.8.4.13, 1.8.4.14), encoded by WP_026339796.1.
- Hydrogen peroxide + L-Methionine -> H2O + L Methionine S oxide in the cytosol. L methionine S oxide reductase  H2O2, encoded by WP_026339796.1.

Genes: WP_019618744.1, WP_019618711.1, WP_019618097.1, WP_040904868.1, WP_026339796.1, WP_019618329.1